# Redox homeostasis > enzymatic reactive oxygen scavenging > superoxide dismutase activities > iron superoxide dismutase (FSD)

Organism: Chara braunii
Source: MapMan bin assignment (PLAZA 5.0)

Genes assigned to this bin (1):
- CBR_g17032

Identifier: 10.2.1.1
Parent bin: Redox homeostasis > enzymatic reactive oxygen scavenging > superoxide dismutase activities
